One subsystem of AGORA2 Eubacterium siraeum 70 3, a genome-scale metabolic model of Eubacterium siraeum 70 3, version 2.01: 38 reactions and 20 genes.

- AMP + ATP ⇌ 2 ADP in the cytosol. Adenylate Kinase (EC 2.7.4.3), encoded by 657319.3.571_17.peg.
- AMP + dTTP ⇌ ADP + dTDP in the cytosol. adenylate kinase (dTTP), encoded by 657319.3.571_17.peg.
- AMP + GTP ⇌ ADP + GDP in the cytosol. Adentylate Kinase (GTP) (EC 2.7.4.10, 2.7.4.4), encoded by 657319.3.571_17.peg.
- ADPribose + H2O → AMP + 2 H+ + alpha-D-Ribose 5-phosphate in the cytosol. ADPribose Diphosphatase (EC 3.6.1.13), encoded by 657319.3.peg.973.
- L-aspartate + GTP + IMP → N6-(1,2-Dicarboxyethyl)-AMP + GDP + 2 H+ + phosphate in the cytosol. Adenylosuccinate Synthase (EC 6.3.4.4), encoded by 657319.3.1857.peg.
- H2O + adenosine 3,5-bismonophosphate(4-) → AMP + phosphate in the cytosol. 3, 5-Bisphosphate Nucleotidase (EC 3.1.3.7, 3.1.3.97), no gene assigned.
- ATP + Ammonium + UTP → ADP + CTP + 2 H+ + phosphate in the cytosol. CTP Synthase (NH3) (EC 6.3.4.2), encoded by 657319.3.peg.2565.
- AMP + CTP ⇌ ADP + CDP in the cytosol. adenylate kinase (CTP), encoded by 657319.3.571_17.peg.
- ATP + CMP ⇌ ADP + CDP in the cytosol. Cytidylate Kinase (CMP) (EC 2.7.4.14, 2.7.4.25), encoded by 657319.3.peg.1063 or 657319.3.peg.2163 or 657319.3.peg.85.
- CTP + Reduced thioredoxin → dCTP + H2O + Oxidized thioredoxin in the cytosol. ribonucleoside-triphosphate reductase (CTP) (EC 1.17.4.2), encoded by 657319.3.peg.1547 or 657319.3.peg.2021.
- AMP + dCTP ⇌ ADP + dCDP in the cytosol. adenylate kinase (dCTP), encoded by 657319.3.571_17.peg.
- ATP + dCMP ⇌ ADP + dCDP in the cytosol. Cytidylate Kinase (dCMP) (EC 2.7.4.13, 2.7.4.14, 2.7.4.25), encoded by 657319.3.peg.1063 or 657319.3.peg.2163 or 657319.3.peg.85.
- ATP + Cytidine → ADP + CMP + H+ in the cytosol. ATPcytidine 5-Phosphotransferase (EC 2.7.1.213, 2.7.1.48), encoded by 657319.3.peg.2651.
- Cytidine + GTP → CMP + GDP + H+ in the cytosol. cytidine kinase (GTP) (EC 2.7.1.213, 2.7.1.48), encoded by 657319.3.peg.2651.
- Cytidine + ITP(3-) → CMP + H+ + IDP(3-) in the cytosol. ITPcytidine 5-phosphotransferase (EC 2.7.4.14), encoded by 657319.3.peg.1063 or 657319.3.peg.2163 or 657319.3.peg.85.
- Cytidine + UTP → CMP + H+ + UDP in the cytosol. UTPcytidine 5-phosphotransferase (EC 2.7.1.48), encoded by 657319.3.peg.2651.
- ATP + dGMP ⇌ ADP + dGDP in the cytosol. Deoxyguanylate Kinase (dGMP:ATP) (EC 2.7.4.12, 2.7.4.13, 2.7.4.8), encoded by 657319.3.peg.1256.
- AMP + dGTP ⇌ ADP + dGDP in the cytosol. adenylate kinase (dGTP), encoded by 657319.3.571_17.peg.
- Deoxyuridine + phosphate ⇌ 2-Deoxy-D-ribose 1-phosphate + uracil in the cytosol. Deoxyuridine Phosphorylase (EC 2.4.2.1, 2.4.2.2, 2.4.2.3, 2.4.2.4), encoded by 657319.3.peg.390 or 657319.3.peg.81.
- H2O + IMP + NAD+ → H+ + NADH + Xanthosine 5-phosphate in the cytosol. IMP Dehydrogenase (EC 1.1.1.205), encoded by 657319.3.854_19.peg.
- ATP + L-glutamine + H2O + Xanthosine 5-phosphate → AMP + L-glutamate + GMP + 2 H+ + Diphosphate in the cytosol. GMP Synthase (EC 6.3.5.2), encoded by 657319.3.323_17.peg.
- ATP + GMP ⇌ ADP + GDP in the cytosol. Guanylate Kinase (GMP:ATP) (EC 2.7.4.8), encoded by 657319.3.peg.1256.
- dATP + GMP ⇌ dADP + GDP in the cytosol. guanylate kinase (GMPdATP) (EC 2.7.4.8), encoded by 657319.3.peg.1256.
- AMP + dATP ⇌ ADP + dADP in the cytosol. adenylate kinase (dATP), encoded by 657319.3.571_17.peg.
- ATP + dAMP(2-) ⇌ ADP + dADP in the cytosol. ATP:AMP Phosphotransferase Ec:2.7.4.11, encoded by 657319.3.peg.571.
- Adenosine + phosphate ⇌ Adenine + alpha-D-Ribose 1-phosphate in the cytosol. Purine-Nucleoside Phosphorylase (Adenosine) (EC 2.4.2.1), encoded by 657319.3.peg.390 or 657319.3.peg.81.
- phosphate + xanthosine ⇌ alpha-D-Ribose 1-phosphate + Xanthine in the cytosol. Purine-Nucleoside Phosphorylase (Xanthosine) (EC 2.4.2.-, 2.4.2.1), encoded by 657319.3.peg.390 or 657319.3.peg.81.
- ATP + Reduced thioredoxin → dATP + H2O + Oxidized thioredoxin in the cytosol. ribonucleoside-triphosphate reductase (ATP) (EC 1.17.4.2), encoded by 657319.3.peg.1547 or 657319.3.peg.2021.
- GTP + Reduced thioredoxin → dGTP + H2O + Oxidized thioredoxin in the cytosol. ribonucleoside-triphosphate reductase (GTP) (EC 1.17.4.2), encoded by 657319.3.peg.1547 or 657319.3.peg.2021.
- dGTP + H2O → Deoxyguanosine + triphosphate(5-) in the cytosol. Nucleoside triphosphate tripolyhydrolase (EC 3.1.5.1), encoded by 657319.3.peg.1904.
- AMP + triphosphate(5-) ⇌ ADP + Diphosphate in the cytosol. adenylate kinase (Inorganic triphosphate) (EC 2.7.4.3), encoded by 657319.3.peg.571.
- Reduced thioredoxin + UTP → dUTP + H2O + Oxidized thioredoxin in the cytosol. ribonucleoside-triphosphate reductase (UTP) (EC 1.17.4.2), encoded by 657319.3.peg.1547 or 657319.3.peg.2021.
- AMP + dUTP ⇌ ADP + dUDP in the cytosol. adenylate kinase (dUTP), encoded by 657319.3.571_17.peg.
- ATP + dUMP ⇌ ADP + dUDP in the cytosol. ATP:dUMP Phosphotransferase (EC 3.2.1.18), encoded by 657319.3.peg.1032.
- dUMP + 5,10-Methylenetetrahydrofolate → 7,8-Dihydrofolate + dTMP in the cytosol. Thymidylate Synthase (EC 2.1.1.45), encoded by 657319.3.41_20.peg.
- ATP + dTMP → ADP + dTDP in the cytosol. DTMP Kinase (EC 2.7.4.12, 2.7.4.13, 2.7.4.9), encoded by 657319.3.peg.1925.
- ATP + UMP ⇌ ADP + UDP in the cytosol. UMP Kinase (EC 2.7.4.14, 2.7.4.22, 2.7.4.4), encoded by 657319.3.peg.1032.
- AMP + UTP ⇌ ADP + UDP in the cytosol. Uridine triphosphate:AMP phosphotransferase (EC 2.7.4.10), encoded by 657319.3.571_17.peg.

Subsystem: Nucleotide interconversion